Protein biosynthesis > ribosome biogenesis > large ribosomal subunit (LSU)
Beta vulgaris, MapMan bin assignment (PLAZA 5.0)

Identifier: 17.1.2
Parent bin: Protein biosynthesis > ribosome biogenesis
Child terms with annotated genes: Protein biosynthesis > ribosome biogenesis > large ribosomal subunit (LSU) > LSU proteome (87); Protein biosynthesis > ribosome biogenesis > large ribosomal subunit (LSU) > LSU processome (41)

Protein biosynthesis > ribosome biogenesis > large ribosomal subunit (LSU) > LSU proteome (87):
EL10Ac1g00188, EL10Ac1g00730, EL10Ac2g02450, EL10Ac2g02977, EL10Ac2g03051, EL10Ac2g03053, EL10Ac2g03387, EL10Ac2g03453, EL10Ac2g03472, EL10Ac2g03839, EL10Ac2g04083, EL10Ac2g04084, EL10Ac2g04144, EL10Ac2g04190, EL10Ac2g04435, EL10Ac2g04525, EL10Ac2g04769, EL10Ac2g04805, EL10Ac3g04950, EL10Ac3g04988, EL10Ac3g05111, EL10Ac3g05147, EL10Ac3g05209, EL10Ac3g05210, EL10Ac3g05459,
EL10Ac3g05609, EL10Ac3g05782, EL10Ac3g06016, EL10Ac3g06017, EL10Ac3g06349, EL10Ac3g06623, EL10Ac3g06868, EL10Ac3g06957, EL10Ac3g07069, EL10Ac4g07769, EL10Ac4g08767, EL10Ac4g09575, EL10Ac4g09882, EL10Ac4g09896, EL10Ac4g10012, EL10Ac5g10572, EL10Ac5g10667, EL10Ac5g10668, EL10Ac5g10926, EL10Ac5g11006, EL10Ac5g11552, EL10Ac5g11914, EL10Ac5g12364, EL10Ac6g13203, EL10Ac6g13485,
EL10Ac6g13768, EL10Ac6g13802, EL10Ac6g14005, EL10Ac6g14033, EL10Ac6g14034, EL10Ac6g15235, EL10Ac6g15625, EL10Ac7g15791, EL10Ac7g15821, EL10Ac7g16144, EL10Ac7g16219, EL10Ac7g16553, EL10Ac7g16889, EL10Ac7g16893, EL10Ac7g16955, EL10Ac7g17020, EL10Ac7g17021, EL10Ac7g17537, EL10Ac7g17575, EL10Ac7g17671, EL10Ac7g17840, EL10Ac8g18331, EL10Ac8g18847, EL10Ac8g18922, EL10Ac8g19735,
EL10Ac8g19775, EL10Ac8g20118, EL10Ac8g20618, EL10Ac9g20984, EL10Ac9g21134, EL10Ac9g22173, EL10Ac9g22221, EL10Ac9g22522, EL10Ac9g22780, EL10As4g23405, EL10As5g23521, EL10As8g23885

Protein biosynthesis > ribosome biogenesis > large ribosomal subunit (LSU) > LSU processome (41):
EL10Ac1g00160, EL10Ac1g00750, EL10Ac1g01450, EL10Ac2g02998, EL10Ac2g03136, EL10Ac2g03277, EL10Ac2g03569, EL10Ac2g03709, EL10Ac2g03738, EL10Ac2g04290, EL10Ac3g05863, EL10Ac3g06747, EL10Ac3g07449, EL10Ac4g07529, EL10Ac4g08140, EL10Ac4g08675, EL10Ac4g08678, EL10Ac4g08872, EL10Ac4g09457, EL10Ac5g12534, EL10Ac5g12834, EL10Ac5g12966, EL10Ac6g14818, EL10Ac7g15942, EL10Ac7g16185,
EL10Ac7g16262, EL10Ac7g16285, EL10Ac7g16387, EL10Ac7g16459, EL10Ac7g16636, EL10Ac7g16892, EL10Ac7g17459, EL10Ac7g17599, EL10Ac7g17659, EL10Ac7g17783, EL10Ac8g18388, EL10Ac8g18494, EL10Ac8g18639, EL10Ac8g19455, EL10Ac8g20361, EL10As4g23444
